Organism: Demequina mangrovi. Proteins placed by automatic annotation (unreviewed entries).

Member: N-acylneuraminate cytidylyltransferase (EC 2.7.7.43). Genes: SAMN05421637_2339 (A0A1H7A5U0)
  an N-acylneuraminate + CTP = a CMP-N-acyl-beta-neuraminate + diphosphate [RHEA:11344]

Pathway: N-acetylneuraminate metabolism (amino-sugar metabolism) in Demequina mangrovi.
